Organism: Photinus pyralis. Proteins placed by automatic annotation (unreviewed entries).

Member: prostaglandin-E synthase (EC 5.3.99.3). Genes: PPYR_14327 (A0A5N4A506)
  prostaglandin H2 = prostaglandin E2 [RHEA:12893]
  prostaglandin H2 = (12S)-hydroxy-(5Z,8E,10E)-heptadecatrienoate + malonaldehyde [RHEA:48644]

Pathway: prostaglandin biosynthesis (lipid metabolism) in Photinus pyralis.
